Alanine, aspartate and glutamate metabolism - Aliisedimentitalea scapharcae
KEGG pathway asca00250
Organism: Aliisedimentitalea scapharcae (Prokaryotes > Bacteria > Alphaproteobacteria > Aliisedimentitalea)
Derived from the reference map by orthology, which does not show that the pathway is active here.
Class: Metabolism > Amino acid metabolism

## GABA (gamma-Aminobutyrate) shunt (module M00027, partly present)
1. L-Glutamate => 4-Aminobutanoate. Reaction R00261. No gene is listed for this step.
2. 4-Aminobutanoate <=> Succinate semialdehyde. 4-Aminobutanoate + Pyruvate <=> Succinate semialdehyde + L-Alanine (R10178, EC 2.6.1.96). Catalysed by 4-aminobutyrate---pyruvate transaminase: QEZ52_15075, QEZ52_22110.
3. Succinate semialdehyde => Succinate. Succinate semialdehyde + NAD+ + H2O <=> Succinate + NADH + H+ (R00713, EC 1.2.1.16). Catalysed by succinate-semialdehyde dehydrogenase / glutarate-semialdehyde dehydrogenase: QEZ52_00050, QEZ52_18255. Alternatively: Succinate semialdehyde + NADP+ + H2O <=> Succinate + NADPH + H+ (R00714, EC 1.2.1.16, 1.2.1.79). Catalysed by succinate-semialdehyde dehydrogenase / glutarate-semialdehyde dehydrogenase: QEZ52_00050, QEZ52_18255.

## Further reactions
  L-Glutamate <=> Ammonia + 2-Oxoglutarate. L-Glutamate + NAD+ + H2O <=> 2-Oxoglutarate + Ammonia + NADH + H+ (R00243, EC 1.4.1.3). Catalysed by glutamate dehydrogenase (NAD(P)+): QEZ52_13310, QEZ52_20900.
  L-Glutamate <=> Ammonia + 2-Oxoglutarate. L-Glutamate + NADP+ + H2O <=> 2-Oxoglutarate + Ammonia + NADPH + H+ (R00248, EC 1.4.1.13, 1.4.1.3). Catalysed by glutamate dehydrogenase (NAD(P)+): QEZ52_13310, QEZ52_20900; glutamate synthase (NADPH) large chain: gltB (QEZ52_01730); glutamate synthase (NADPH) small chain: QEZ52_01715.
  L-Glutamine + 2-Oxoglutarate => L-Glutamate. 2 L-Glutamate + NADP+ <=> L-Glutamine + 2-Oxoglutarate + NADPH + H+ (R00114, EC 1.4.1.13). Catalysed by glutamate synthase (NADPH) large chain: gltB; glutamate synthase (NADPH) small chain: QEZ52_01715.
  L-Glutamate => L-Glutamine. ATP + L-Glutamate + Ammonia <=> ADP + Orthophosphate + L-Glutamine (R00253, EC 6.3.1.2). Catalysed by glutamine synthetase: QEZ52_00150, QEZ52_01810, QEZ52_02515, QEZ52_05675, QEZ52_06405, QEZ52_06415, glnA (QEZ52_09355), QEZ52_15595, glnT (QEZ52_19075), QEZ52_22325.
  L-Glutamine => Ammonia + L-Glutamate. L-Glutamine + H2O <=> L-Glutamate + Ammonia (R00256, EC 3.5.1.2, 6.3.5.5). Catalysed by carbamoyl-phosphate synthase large subunit: carB (QEZ52_08420); carbamoyl-phosphate synthase small subunit: carA (QEZ52_07780); phosphoribosylformylglycinamidine synthase subunit PurQ / glutaminase: purQ (QEZ52_12045).
  L-Glutamine => Carbamoyl phosphate. 2 ATP + L-Glutamine + HCO3- + H2O <=> 2 ADP + Orthophosphate + L-Glutamate + Carbamoyl phosphate (R00575, EC 6.3.5.5). Catalysed by carbamoyl-phosphate synthase large subunit: carB; carbamoyl-phosphate synthase small subunit: carA.
  2-Oxoglutaramate => 2-Oxoglutarate. 2-Oxoglutaramate + H2O <=> 2-Oxoglutarate + Ammonia (R00269, EC 3.5.1.3). Catalysed by omega-amidase: QEZ52_22200.
  L-Glutamine => D-Glucosamine 6-phosphate. L-Glutamine + D-Fructose 6-phosphate <=> L-Glutamate + D-Glucosamine 6-phosphate (R00768, EC 2.6.1.16). Catalysed by glutamine---fructose-6-phosphate transaminase (isomerizing): glmS (QEZ52_14595).
  L-Glutamine => 5-Phosphoribosylamine. 5-Phosphoribosylamine + Diphosphate + L-Glutamate <=> L-Glutamine + 5-Phospho-alpha-D-ribose 1-diphosphate + H2O (R01072, EC 2.4.2.14). Catalysed by amidophosphoribosyltransferase: purF (QEZ52_14280).
  (S)-1-Pyrroline-5-carboxylate <=> L-Glutamate. (S)-1-Pyrroline-5-carboxylate + NAD+ + 2 H2O <=> L-Glutamate + NADH + H+ (R00707, EC 1.2.1.88). Catalysed by RHH-type transcriptional regulator, proline utilization regulon repressor / proline dehydrogenase / delta 1-pyrroline-5-carboxylate dehydrogenase: putA (QEZ52_13480).
  (S)-1-Pyrroline-5-carboxylate <=> L-Glutamate. (S)-1-Pyrroline-5-carboxylate + NADP+ + 2 H2O <=> L-Glutamate + NADPH + H+ (R00708, EC 1.2.1.88). Catalysed by RHH-type transcriptional regulator, proline utilization regulon repressor / proline dehydrogenase / delta 1-pyrroline-5-carboxylate dehydrogenase: putA.
  Pyruvate => L-Alanine. L-Alanine + NAD+ + H2O <=> Pyruvate + Ammonia + NADH + H+ (R00396, EC 1.4.1.1). Catalysed by alanine dehydrogenase: ald (QEZ52_04400).
  L-Alanine => Pyruvate. L-Alanine + Glyoxylate <=> Pyruvate + Glycine (R00369, EC 2.6.1.44). Catalysed by alanine-glyoxylate transaminase / (R)-3-amino-2-methylpropionate-pyruvate transaminase: QEZ52_07480; alanine-glyoxylate transaminase / serine-glyoxylate transaminase / serine-pyruvate transaminase: QEZ52_13590.
  2-Oxosuccinamate => Oxaloacetate. 2-Oxosuccinamate + H2O <=> Oxaloacetate + Ammonia (R00348, EC 3.5.1.3). Catalysed by omega-amidase: QEZ52_22200.
  L-Aspartate <=> Oxaloacetate. L-Aspartate + 2-Oxoglutarate <=> Oxaloacetate + L-Glutamate (R00355, EC 2.6.1.1). Catalysed by aspartate aminotransferase: QEZ52_15790, QEZ52_19740; aspartate aminotransferase: QEZ52_18135.
  L-Aspartate => Oxaloacetate. L-Aspartate + H2O + Oxygen <=> Oxaloacetate + Ammonia + Hydrogen peroxide (R00357, EC 1.4.3.16). Catalysed by L-aspartate oxidase: QEZ52_19710.
  L-Aspartate => N6-(1,2-Dicarboxyethyl)-AMP. GTP + IMP + L-Aspartate <=> GDP + Orthophosphate + N6-(1,2-Dicarboxyethyl)-AMP (R01135, EC 6.3.4.4). Catalysed by adenylosuccinate synthase: QEZ52_18615.
  N6-(1,2-Dicarboxyethyl)-AMP => Fumarate. N6-(1,2-Dicarboxyethyl)-AMP <=> Fumarate + AMP (R01083, EC 4.3.2.2). Catalysed by adenylosuccinate lyase: purB (QEZ52_09280).
  L-Aspartate => N-Carbamoyl-L-aspartate. Carbamoyl phosphate + L-Aspartate <=> Orthophosphate + N-Carbamoyl-L-aspartate (R01397, EC 2.1.3.2). Catalysed by aspartate carbamoyltransferase catalytic subunit: QEZ52_04900.
  L-Aspartate => N-(L-Arginino)succinate. ATP + L-Citrulline + L-Aspartate <=> AMP + Diphosphate + N-(L-Arginino)succinate (R01954, EC 6.3.4.5). Catalysed by argininosuccinate synthase: QEZ52_01405.
  N-(L-Arginino)succinate => Fumarate. N-(L-Arginino)succinate <=> Fumarate + L-Arginine (R01086, EC 4.3.2.1). Catalysed by argininosuccinate lyase: argH (QEZ52_05120).

## Other genes on the map
  QEZ52_02965: aminotransferase class V-fold PLP-dependent enzyme [K28179; EC 2.6.1.35]
